Organism: Marinobacterium aestuarii. Proteins placed by automatic annotation (unreviewed entries).

Sub-pathway: ppGpp from GDP
Step 1 of 1: guanosine-3',5'-bis(diphosphate) 3'-diphosphatase (EC 3.1.7.2). Genes: A8C75_21870 (A0A1A9F3G9)
  guanosine 3',5'-bis(diphosphate) + H2O = GDP + diphosphate + H(+) [RHEA:14253]

Pathway: ppGpp biosynthesis (purine metabolism) in Marinobacterium aestuarii.
